Pathway: Pentose and glucuronate interconversions - Thauera sinica
KEGG pathway thk00040
Organism: Thauera sinica (Prokaryotes > Bacteria > Betaproteobacteria > Thauera)
The steps and any description are KEGG's general ones. This genome's genes are matched to them by orthology.
Class: Metabolism > Carbohydrate metabolism

[Reactions]
UDP-glucose <=> UDP-glucuronate. UDP-glucose + H2O + 2 NAD+ <=> UDP-glucuronate + 2 NADH + 2 H+ (R00286, EC 1.1.1.22). Catalysed by UDPglucose 6-dehydrogenase: CCZ27_04765.
D-Glucose 1-phosphate => UDP-glucose. UTP + D-Glucose 1-phosphate <=> Diphosphate + UDP-glucose (R00289, EC 2.7.7.9). Catalysed by UTP--glucose-1-phosphate uridylyltransferase: galU (CCZ27_08495); UTP---glucose-1-phosphate uridylyltransferase: CCZ27_11705.
D-Ribulose 5-phosphate <=> D-Xylulose 5-phosphate (R01529, EC 5.1.3.1). Catalysed by ribulose-phosphate 3-epimerase: CCZ27_00930.
D-Ribulose 1-phosphate <=> Glycerone phosphate + Glycolaldehyde (R12696, EC 4.1.2.17). Catalysed by L-fuculose-phosphate aldolase: CCZ27_14300.
L-Ribulose 5-phosphate <=> D-Xylulose 5-phosphate (R05850, EC 5.1.3.4). Catalysed by L-ribulose-5-phosphate 4-epimerase: CCZ27_03710.
